[NiFe] hydrogenase maturation in [Clostridium] fimetarium

Class: Protein modification. Proteins placed by automatic annotation (unreviewed entries).

Member. Genes: SAMN05421659_11568 (A0A1I0RGC9)
  C-terminal L-cysteinyl-[HypE protein] + carbamoyl phosphate + ATP + H2O = C-terminal S-carboxamide-L-cysteinyl-[HypE protein] + AMP + phosphate + diphosphate + H(+) [RHEA:55636]
